Organism: Petrotoga miotherma DSM 10691. Proteins placed by automatic annotation (unreviewed entries).

Sub-pathway: adenosylcobalamin from cob(II)yrinate a,c-diamide
Step 2 of 7: corrinoid adenosyltransferase (EC 2.5.1.17). Genes: X928_09170 (A0A2K1P6N1)
  2 cob(II)alamin + reduced [electron-transfer flavoprotein] + 2 ATP = 2 adenosylcob(III)alamin + 2 triphosphate + oxidized [electron-transfer flavoprotein] + 3 H(+) [RHEA:28671]
  2 cob(II)yrinate a,c diamide + reduced [electron-transfer flavoprotein] + 2 ATP = 2 adenosylcob(III)yrinate a,c-diamide + 2 triphosphate + oxidized [electron-transfer flavoprotein] + 3 H(+) [RHEA:11528]

Pathway: adenosylcobalamin biosynthesis (cofactor biosynthesis) in Petrotoga miotherma DSM 10691.
